Organism: Oryza sativa Japonica Group
Source: MapMan bin assignment (MapMan store resource 541)

Genes assigned to this bin (2):
- LOC4324764 (amidophosphoribosyltransferase, chloroplastic)
- LOC4338879 (amidophosphoribosyltransferase, chloroplastic)

MapMan bin: Nucleotide metabolism > purines > ribonucleotide (RN) anabolism > phosphoribosyldiphosphate 5-amidotransferase (ASE)
Identifier: 6.1.1.1
Parent bin: Nucleotide metabolism > purines > ribonucleotide (RN) anabolism
